# Cell cycle organisation > mitosis and meiosis > meiotic recombination > DNA strand exchange > RAD51c-XRCC3 accessory DSB repair heterodimer

Organism: Eucalyptus grandis
Source: MapMan bin assignment (PLAZA 5.0)

Cell cycle organisation > mitosis and meiosis > meiotic recombination > DNA strand exchange > RAD51c-XRCC3 accessory DSB repair heterodimer > component RAD51C (1):
- LOC104418268 (DNA repair protein RAD51 homolog 3)

Cell cycle organisation > mitosis and meiosis > meiotic recombination > DNA strand exchange > RAD51c-XRCC3 accessory DSB repair heterodimer > component XRCC3 (1):
LOC104435958

Identifier: 13.3.5.4.3
Parent bin: Cell cycle organisation > mitosis and meiosis > meiotic recombination > DNA strand exchange
Child terms with annotated genes: Cell cycle organisation > mitosis and meiosis > meiotic recombination > DNA strand exchange > RAD51c-XRCC3 accessory DSB repair heterodimer > component RAD51C (1); Cell cycle organisation > mitosis and meiosis > meiotic recombination > DNA strand exchange > RAD51c-XRCC3 accessory DSB repair heterodimer > component XRCC3 (1)
